# Protein biosynthesis > organelle machinery > plastidial ribosome > small ribosomal subunit proteome > component psPSRP4

Organism: Daucus carota
Source: MapMan bin assignment (PLAZA 5.0)

Genes assigned to this bin (1):
- DCAR_028817

Identifier: 17.7.2.2.24
Parent bin: Protein biosynthesis > organelle machinery > plastidial ribosome > small ribosomal subunit proteome
